Regulon: Jcr4S05184.20 targets
Species: Jatropha curcas
Database: PlantRegMap
Method: promoter scan with the factor's binding motif, no further support

Genes with the motif in their promoter (494):
Jcr4S10434.10, Jcr4S09079.30, Jcr4S04732.20, Jcr4S04160.60, Jcr4S00279.50, Jcr4S00103.70, Jcr4S06116.10, Jcr4S16407.20, Jcr4S02979.40, Jcr4U34856.10, Jcr4S00177.140, Jcr4S05459.30, Jcr4S12504.10, Jcr4S04115.40, Jcr4S00221.40, Jcr4S19356.10, Jcr4S17095.10, Jcr4S14272.10, Jcr4S07668.10, Jcr4S17541.10, Jcr4S02413.50, Jcr4S00567.80, Jcr4S23185.10, Jcr4S01038.30, Jcr4S05095.10,
Jcr4S06948.20, Jcr4S07828.10, Jcr4S03527.10, Jcr4S28298.20, Jcr4S00685.90, Jcr4S01509.30, Jcr4U28952.10, Jcr4S10920.20, Jcr4S02022.20, Jcr4S06203.20, Jcr4S08396.10, Jcr4S09162.40, Jcr4S17458.10, Jcr4S03295.30, Jcr4S14414.10, Jcr4S04484.30, Jcr4S00101.140, Jcr4S00007.240, Jcr4S02325.80, Jcr4S12318.10, Jcr4S02640.20, Jcr4S13741.10, Jcr4S27469.10, Jcr4S12539.30, Jcr4S06602.20,
Jcr4U30450.10, Jcr4S15462.20, Jcr4S04450.10, Jcr4S03657.10, Jcr4S03580.40, Jcr4S00190.50, Jcr4S07240.10, Jcr4S25150.10, Jcr4S00158.10, Jcr4S15581.10, Jcr4S00304.30, Jcr4S12196.20, Jcr4S26954.20, Jcr4S02590.10, Jcr4S06729.10, Jcr4S21404.40, Jcr4S00719.80, Jcr4S26266.10, Jcr4S02171.10, Jcr4S02501.30, Jcr4S02433.70, Jcr4S17071.10, Jcr4S02999.10, Jcr4S00225.80, Jcr4S00008.450,
Jcr4S00349.20, Jcr4S00317.20, Jcr4S05033.20, Jcr4S13293.10, Jcr4S00821.20, Jcr4S07675.10, Jcr4S00306.90, Jcr4U29868.10, Jcr4S00620.20, Jcr4S09856.30, Jcr4S00445.100, Jcr4S08747.10, Jcr4S25662.10, Jcr4S12838.10, Jcr4S00213.90, Jcr4S15516.10, Jcr4S01746.10, Jcr4S00374.90, Jcr4S01426.60, Jcr4S28465.20, Jcr4S24696.10, Jcr4S06792.10, Jcr4S00021.100, Jcr4S02216.10, Jcr4S02474.20,
Jcr4S00255.10, Jcr4S03845.60, Jcr4S00031.130, Jcr4S17865.10, Jcr4S13021.40, Jcr4S10699.10, Jcr4S07004.10, Jcr4S03039.10, Jcr4S25132.20, Jcr4S22751.20, Jcr4S01362.50, Jcr4S22575.10, Jcr4S01641.20, Jcr4S01443.40, Jcr4U30800.10, Jcr4U29934.20, Jcr4S25178.10, Jcr4S07706.10, Jcr4S00082.10, Jcr4S11444.20, Jcr4S00962.40, Jcr4S01087.30, Jcr4S00361.110, Jcr4S05275.30, Jcr4S00157.110,
Jcr4S17769.20, Jcr4S13163.20, Jcr4S08251.10, Jcr4U30482.20, Jcr4S03969.10, Jcr4S00842.60, Jcr4S04251.30, Jcr4S16819.20, Jcr4S00708.40, Jcr4S01518.20, Jcr4S26547.20, Jcr4S26980.10, Jcr4S10262.10, Jcr4S10855.10, Jcr4S00484.40, Jcr4S20496.20, Jcr4S28247.10, Jcr4S01996.40, Jcr4S00637.10, Jcr4S13916.30, Jcr4S00350.30, Jcr4S23799.10, Jcr4U39078.10, Jcr4S03039.50, Jcr4U30998.30,
Jcr4S02115.50, Jcr4S06371.60, Jcr4S25907.10, Jcr4S08138.10, Jcr4S15868.40, Jcr4S20511.40, Jcr4S00603.50, Jcr4S11732.10, Jcr4S00299.20, Jcr4S00384.20, Jcr4S01723.10, Jcr4U30942.10, Jcr4S11755.10, Jcr4S13619.10, Jcr4S01853.10, Jcr4S17390.10, Jcr4S15586.10, Jcr4U32205.10, Jcr4S06174.20, Jcr4S27268.20, Jcr4S05824.10, Jcr4S09442.30, Jcr4S00481.20, Jcr4U30141.10, Jcr4S15742.10,
Jcr4S04843.20, Jcr4S27835.10, Jcr4S19523.10, Jcr4S21097.10, Jcr4S00460.60, Jcr4S00619.40, Jcr4S28298.10, Jcr4S02384.10, Jcr4S04766.30, Jcr4S16087.10, Jcr4S11100.20, Jcr4S07164.10, Jcr4S18744.10, Jcr4S00279.160, Jcr4S05371.10, Jcr4S00720.30, Jcr4U31106.10, Jcr4S11438.20, Jcr4S00259.20, Jcr4S00516.40, Jcr4S04988.20, Jcr4S05369.10, Jcr4S04117.10, Jcr4S04511.30, Jcr4S03148.20,
Jcr4S02883.30, Jcr4S00079.90, Jcr4S01351.70, Jcr4S09187.10, Jcr4S12043.10, Jcr4S16890.10, Jcr4S03549.20, Jcr4S04277.10, Jcr4S24772.10, Jcr4S20950.30, Jcr4S11046.20, Jcr4S01542.60, Jcr4S00101.20, Jcr4S00804.20, Jcr4S21860.10, Jcr4S06061.20, Jcr4S07755.10, Jcr4S06536.10, Jcr4U31175.10, Jcr4S26061.10, Jcr4S05586.10, Jcr4S00228.40, Jcr4S12312.20, Jcr4S00782.40, Jcr4S02454.30,
Jcr4S01675.20, Jcr4S16801.20, Jcr4S00035.140, Jcr4S04941.20, Jcr4S21404.20, Jcr4S02212.30, Jcr4S00149.50, Jcr4S16125.30, Jcr4S10926.10, Jcr4U32715.10, Jcr4U28991.30, Jcr4S12547.30, Jcr4S02821.30, Jcr4S00566.90, Jcr4S22251.10, Jcr4S01538.60, Jcr4S04464.20, Jcr4S02669.50, Jcr4S08538.10, Jcr4S04310.60, Jcr4S03653.20, Jcr4S02270.50, Jcr4S11856.20, Jcr4S26679.10, Jcr4S04164.10,
Jcr4S02869.20, Jcr4U29372.10, Jcr4S03895.40, Jcr4S13764.70, Jcr4S00988.90, Jcr4S20220.30, Jcr4S01986.40, Jcr4S10305.10, Jcr4S01392.40, Jcr4S00170.190, Jcr4S00149.130, Jcr4S05989.10, Jcr4S06482.40, Jcr4S04848.50, Jcr4S00385.180, Jcr4S15381.30, Jcr4S04659.10, Jcr4S02158.20, Jcr4S24285.10, Jcr4S05526.30, Jcr4S03983.30, Jcr4S16164.10, Jcr4S04344.50, Jcr4U36602.10, Jcr4S01985.60,
Jcr4S19968.10, Jcr4S13645.20, Jcr4U30655.10, Jcr4S01101.20, Jcr4S01379.30, Jcr4S00001.30, Jcr4S00587.30, Jcr4S26783.10, Jcr4S00007.60, Jcr4S27174.10, Jcr4S18731.10, Jcr4S18279.10, Jcr4S09294.20, Jcr4S07485.20, Jcr4S01826.10, Jcr4S01724.20, Jcr4S04527.10, Jcr4S01627.60, Jcr4S00273.150, Jcr4S05450.20, Jcr4S16255.10, Jcr4U29250.10, Jcr4S09423.20, Jcr4S04407.20, Jcr4S13912.20,
Jcr4S07016.20, Jcr4S02742.40, Jcr4S06573.50, Jcr4S00357.50, Jcr4S01794.30, Jcr4S08976.10, Jcr4S23148.10, Jcr4S23552.10, Jcr4S00122.180, Jcr4S03843.20, Jcr4S01351.60, Jcr4S11236.10, Jcr4S01102.90, Jcr4S07263.10, Jcr4S02150.20, Jcr4S10800.10, Jcr4S27123.10, Jcr4S00071.130, Jcr4S26381.20, Jcr4S07712.20, Jcr4S00036.290, Jcr4S00357.70, Jcr4S21050.10, Jcr4S01119.20, Jcr4S10806.40,
Jcr4S27191.10, Jcr4U31264.10, Jcr4S06473.30, Jcr4S09218.10, Jcr4S08498.20, Jcr4S21556.40, Jcr4S00768.50, Jcr4S08622.10, Jcr4S00037.40, Jcr4U30950.10, Jcr4S04968.10, Jcr4S00788.100, Jcr4S08382.20, Jcr4S04052.30, Jcr4S25694.20, Jcr4S00489.20, Jcr4U36917.10, Jcr4S04540.10, Jcr4S00669.50, Jcr4S01163.70, Jcr4S27210.10, Jcr4S01747.20, Jcr4S06457.40, Jcr4S10194.10, Jcr4S16892.30,
Jcr4S19964.10, Jcr4S09122.40, Jcr4S00651.40, Jcr4U30847.10, Jcr4S15860.10, Jcr4S00086.80, Jcr4S00003.200, Jcr4S02384.20, Jcr4S03124.60, Jcr4S01291.60, Jcr4S03928.20, Jcr4U32715.20, Jcr4S01990.20, Jcr4S02115.70, Jcr4S00820.50, Jcr4S00826.10, Jcr4S03959.20, Jcr4S01045.80, Jcr4S01008.60, Jcr4S21863.10, Jcr4S09453.10, Jcr4U31474.20, Jcr4S00435.80, Jcr4S18730.10, Jcr4S00317.10,
Jcr4S02869.60, Jcr4S08253.10, Jcr4S13832.30, Jcr4U37907.10, Jcr4S00247.40, Jcr4S05447.20, Jcr4U29197.10, Jcr4S09444.10, Jcr4S15464.30, Jcr4U31632.10, Jcr4S28501.10, Jcr4S20191.10, Jcr4S03244.20, Jcr4S01981.30, Jcr4S02985.30, Jcr4S00721.60, Jcr4S00156.30, Jcr4S08931.40, Jcr4S08532.10, Jcr4S10120.10, Jcr4S00951.20, Jcr4U31143.10, Jcr4S09570.20, Jcr4S00352.150, Jcr4S04486.10,
Jcr4S00613.20, Jcr4S28158.10, Jcr4S00083.40, Jcr4S17662.20, Jcr4S06913.30, Jcr4U31618.20, Jcr4S16598.10, Jcr4S27651.10, Jcr4U38574.10, Jcr4S03439.10, Jcr4S11353.10, Jcr4S02405.10, Jcr4S00387.200, Jcr4S05862.10, Jcr4S00208.20, Jcr4S03779.40, Jcr4S21636.10, Jcr4S04553.30, Jcr4U33186.10, Jcr4U37925.10, Jcr4U28999.30, Jcr4S06761.50, Jcr4S00053.110, Jcr4S12999.10, Jcr4S01994.30,
Jcr4S00720.90, Jcr4S00253.140, Jcr4S03080.30, Jcr4S14003.20, Jcr4S04750.20, Jcr4S02360.50, Jcr4S00040.60, Jcr4S27616.10, Jcr4S06116.30, Jcr4S03522.20, Jcr4S00455.60, Jcr4S01350.40, Jcr4S02301.50, Jcr4S00097.80, Jcr4S08265.20, Jcr4S10779.10, Jcr4S01251.50, Jcr4S28317.10, Jcr4S04717.30, Jcr4S12134.20, Jcr4S01151.30, Jcr4S00106.130, Jcr4S01574.30, Jcr4S05089.10, Jcr4S08156.20,
Jcr4S00558.100, Jcr4S05603.10, Jcr4S01230.80, Jcr4S01052.20, Jcr4S00012.110, Jcr4S12512.10, Jcr4S03214.80, Jcr4S26532.10, Jcr4U31380.10, Jcr4S03954.10, Jcr4S06052.20, Jcr4S16213.10, Jcr4U29913.10, Jcr4S01431.70, Jcr4S00197.150, Jcr4S08627.40, Jcr4U33098.10, Jcr4S11088.10, Jcr4S00150.170, Jcr4S14616.10, Jcr4S01974.90, Jcr4U32047.10, Jcr4S12873.20, Jcr4S03168.10, Jcr4S00719.90,
Jcr4S00063.180, Jcr4U29220.10, Jcr4S11136.10, Jcr4S00774.20, Jcr4S15830.30, Jcr4S03220.30, Jcr4S21209.10, Jcr4S00665.40, Jcr4S18234.10, Jcr4U36984.10, Jcr4S19410.10, Jcr4S00240.260, Jcr4S14617.10, Jcr4S01846.50, Jcr4S02805.10, Jcr4S09609.10, Jcr4S01497.30, Jcr4S01350.50, Jcr4S09310.10
